Lipoprotein biosynthesis (signal peptide cleavage) in Pedobacter yulinensis

Class: Protein modification. Proteins placed by automatic annotation (unreviewed entries).

Other members. Genes: lspA (C7T94_05180, A0A2T3HNU1)
